# DNA replication - Streptomyces aureoverticillatus
KEGG pathway saov03030
Organism: Streptomyces aureoverticillatus (Prokaryotes > Bacteria > Actinomycetota > Streptomyces)
Derived from the reference map by orthology, which does not show that the pathway is active here.
Class: Genetic Information Processing > Replication and repair

## Genes
- ligA (G3H79_10315): NAD-dependent DNA ligase LigA [K01972; EC 6.5.1.2]
- dnaB (G3H79_18435): replicative DNA helicase [K02314; EC 5.6.2.3]
- G3H79_25675: DNA primase [K02316; EC 2.7.7.101]
- polA (G3H79_28215): DNA polymerase I [K02335; EC 2.7.7.7]
- dnaE (G3H79_27785): DNA polymerase III subunit alpha [K02337; EC 2.7.7.7]
- G3H79_18270: DNA polymerase III subunit beta [K02338; EC 2.7.7.7]
- G3H79_40845: DNA polymerase III subunit beta [K02338; EC 2.7.7.7]
- holA (G3H79_25160): DNA polymerase III subunit delta [K02340; EC 2.7.7.7]
- G3H79_16465: DNA polymerase III subunit delta' [K02341; EC 2.7.7.7]
- G3H79_07330: 3'-5' exonuclease [K02342; EC 2.7.7.7]
- G3H79_31075: 3'-5' exonuclease [K02342; EC 2.7.7.7]
- G3H79_19205: DNA polymerase III subunit gamma and tau [K02343; EC 2.7.7.7]
- G3H79_18415: single-stranded DNA-binding protein [K03111]
- ssb (G3H79_19160): single-stranded DNA-binding protein [K03111]
- G3H79_24505: single-stranded DNA-binding protein [K03111]
- G3H79_08705: ribonuclease HII [K03470; EC 3.1.26.4]
- G3H79_26470: bifunctional RNase H/acid phosphatase [K22316; EC 3.1.26.4, 3.1.3.73]
